Atrazine degradation in Vibrio parahaemolyticus PCV08 7
Subsystem of AGORA2 Vibrio parahaemolyticus PCV08 7, a genome-scale metabolic model of Vibrio parahaemolyticus PCV08 7, version 2.01. It holds 4 reactions and 5 genes.

- Biuret + H2O <=> Allophanate + Ammonium in the cytosol. biuret amidohydrolase, encoded by VPPCV08_RS0109615 or WP_005395192.1 or WP_005461416.1 or VPPCV08_RS0104785.
- Biuret + H2O + H+ <=> CO2 + Ammonium + Urea in the cytosol. Biuret amidohydrolase, encoded by VPPCV08_RS0104785 or WP_005395192.1 or WP_005461416.1 or VPPCV08_RS0109615.
- H2O + H+ + Hydroxyatrazine <=> Ethylamine + N-Isopropylammelide in the cytosol. 4-(Ethylamino)-2-hydroxy-6-(isopropylamino)-1,3,5-triazine ethylaminohydrolase, encoded by WP_023585305.1.
- 2-Chloro-4-hydroxy-6-amino-1,3,5-triazine + H2O <=> Hydrochloric Acid + Ammelide in the cytosol. 4-(Ethylamino)-2-hydroxy-6-(isopropylamino)-1,3,5-triazine ethylaminohydrolase, encoded by WP_023585305.1.

Genes: VPPCV08_RS0109615, WP_005395192.1, WP_005461416.1, VPPCV08_RS0104785, WP_023585305.1